Pseudomonas nicosulfuronedens S14 (Dengtongchu/Genome-metabolic-model): Threonine and Lysine Metabolism
Organism: Pseudomonas nicosulfuronedens
17 reactions and 25 genes.
The model file names no subsystems; reactions are grouped by the subsystem or pathway that their identifiers have in BiGG, VMH, KEGG or MetaCyc, so a group may be only a fragment of its pathway.

1. Aspartate kinase (ASPK), EC 2.7.2.4
   L-Aspartate + ATP <-> 4-Phospho-L-aspartate + ADP  (cytosol)
   Genes: NODE_1_length_875225_cov_42_562440_768

2. Aspartate-semialdehyde dehydrogenase (ASAD), EC 1.2.1.11
   L-Aspartate 4-semialdehyde + NADP+ + Phosphate <-> 4-Phospho-L-aspartate + H+ + NADPH  (cytosol)
   Genes: NODE_8_length_224029_cov_42_417701_50 or NODE_8_length_224029_cov_42_417701_52

3. L-allo-threonine dehydrogenase (ATHRDHr), EC 1.1.1.381
   L-Allo-threonine + NADP+ <-> L-2-Amino-3-oxobutanoate + H+ + NADPH  (cytosol)
   Genes: NODE_3_length_709285_cov_42_703173_474

4. L-2-amino-3-oxobutanoate decarboxylation (spontaneous) (AOBUTDs), EC 1.1.1.381
   L-2-Amino-3-oxobutanoate + H+ -> Aminoacetone + CO2  (cytosol)
   Genes: none (spontaneous)

5. Homoserine dehydrogenase (NADPH) (HSDy), EC 1.1.1.3
   L-Homoserine + NADP+ <-> L-Aspartate 4-semialdehyde + H+ + NADPH  (cytosol)
   Genes: NODE_6_length_421835_cov_42_250197_338

6. Dihydrodipicolinate synthase (DHDPS)
   L-Aspartate 4-semialdehyde + Pyruvate -> 2,3-Dihydrodipicolinate + 2 H2O + H+  (cytosol)
   Genes: NODE_2_length_738414_cov_42_341736_567 or NODE_6_length_421835_cov_42_250197_156 or NODE_6_length_421835_cov_42_250197_378 or NODE_9_length_189331_cov_42_463098_182

7. Dihydrodipicolinate reductase (NADPH) (DHDPRy), EC 1.3.1.26
   2,3-Dihydrodipicolinate + H+ + NADPH -> NADP+ + 2,3,4,5-Tetrahydrodipicolinate  (cytosol)
   Genes: NODE_13_length_110899_cov_43_607735_59

8. Tetrahydrodipicolinate succinylase (THDPS), EC 2.3.1.117
   H2O + Succinyl-CoA + 2,3,4,5-Tetrahydrodipicolinate -> CoA + N-Succinyl-2-L-amino-6-oxoheptanedioate  (cytosol)
   Genes: NODE_1_length_875225_cov_42_562440_546 or NODE_3_length_709285_cov_42_703173_232

9. Succinyldiaminopimelate transaminase (SDPTA), EC 2.6.1.17
   2-Oxoglutarate + N-Succinyl-LL-2,6-diaminoheptanedioate <-> L-Glutamate + N-Succinyl-2-L-amino-6-oxoheptanedioate  (cytosol)
   Genes: NODE_1_length_875225_cov_42_562440_550 or NODE_1_length_875225_cov_42_562440_759 or NODE_2_length_738414_cov_42_341736_280

10. Homoserine kinase (HSK), EC 2.7.1.39
   ATP + L-Homoserine -> ADP + H+ + O-Phospho-L-homoserine  (cytosol)
   Genes: NODE_2_length_738414_cov_42_341736_325

11. Threonine synthase (THRS), EC 4.2.3.1
   H2O + O-Phospho-L-homoserine -> Phosphate + L-Threonine  (cytosol)
   Genes: NODE_6_length_421835_cov_42_250197_337

12. Threonine aldolase (THRA), EC 4.1.2.48, 4.1.2.5
   L-Threonine -> Acetaldehyde + Glycine  (cytosol)
   Genes: NODE_2_length_738414_cov_42_341736_652

13. Succinyl-diaminopimelate desuccinylase (SDPDS), EC 3.5.1.18
   H2O + N-Succinyl-LL-2,6-diaminoheptanedioate -> LL-2,6-Diaminoheptanedioate + Succinate  (cytosol)
   Genes: NODE_1_length_875225_cov_42_562440_541

14. Diaminopimelate epimerase (DAPE), EC 5.1.1.7
   LL-2,6-Diaminoheptanedioate <-> Meso-2,6-Diaminoheptanedioate  (cytosol)
   Genes: NODE_3_length_709285_cov_42_703173_80

15. Diaminopimelate decarboxylase (DAPDC), EC 4.1.1.20
   Meso-2,6-Diaminoheptanedioate + H+ -> CO2 + L-Lysine  (cytosol)
   Genes: NODE_3_length_709285_cov_42_703173_81 or NODE_4_length_586607_cov_42_502454_68

16. Lysine decarboxylase (LYSDC), EC 4.1.1.18
   H+ + L-Lysine -> 1,5-Diaminopentane + CO2  (cytosol)
   Genes: NODE_1_length_875225_cov_42_562440_592 or NODE_5_length_437881_cov_41_577754_191

17. L-allo-Threonine Aldolase (THRA2)
   L-Allo-threonine -> Acetaldehyde + Glycine  (cytosol)
   Genes: NODE_1_length_875225_cov_42_562440_766 or NODE_2_length_738414_cov_42_341736_652